Pathway: Thiamine metabolism - Streptomonospora nanhaiensis
KEGG pathway snah00730
Organism: Streptomonospora nanhaiensis (Prokaryotes > Bacteria > Actinomycetota > Streptomonospora)
The steps and any description are KEGG's general ones. This genome's genes are matched to them by orthology.
Class: Metabolism > Metabolism of cofactors and vitamins

Thiamine biosynthesis, prokaryotes, AIR (+ DXP/glycine) => TMP/TPP (module M00895, partly present)
(1) Sulfur-carrier protein => Adenylyl-[sulfur-carrier protein]. Reaction R07459. No gene is listed for this step.
(2) Adenylyl-[sulfur-carrier protein] => Thiocarboxy-[sulfur-carrier protein]. [Enzyme]-S-sulfanylcysteine + Adenylyl-[sulfur-carrier protein] + Reduced acceptor <=> AMP + Thiocarboxy-[sulfur-carrier protein] + [Enzyme]-cysteine + Acceptor (R07461, EC 2.8.1.4). Catalysed by tRNA uracil 4-sulfurtransferase: thiI (OUQ99_08590).
(3) New starting compound: Glycine => Iminoglycine. Glycine + Oxygen <=> Iminoglycine + Hydrogen peroxide (R07463, EC 1.4.3.19). Catalysed by glycine oxidase: thiO (OUQ99_08620).
(4) 1-Deoxy-D-xylulose 5-phosphate + Iminoglycine + Thiocarboxy-[sulfur-carrier protein] => 2-[(2R,5Z)-2-Carboxy-4-methylthiazol-5(2H)-ylidene]ethyl phosphate. 1-Deoxy-D-xylulose 5-phosphate + Iminoglycine + Thiocarboxy-[sulfur-carrier protein] <=> 2-[(2R,5Z)-2-Carboxy-4-methylthiazol-5(2H)-ylidene]ethyl phosphate + Sulfur-carrier protein + 2 H2O (R10247, EC 2.8.1.10). Catalysed by thiazole synthase: OUQ99_08610.
(5) 2-[(2R,5Z)-2-Carboxy-4-methylthiazol-5(2H)-ylidene]ethyl phosphate => 2-(2-Carboxy-4-methylthiazol-5-yl)ethyl phosphate. Reaction R09977. No gene is listed for this step.
(6) New starting compound: Aminoimidazole ribotide => 4-Amino-2-methyl-5-(phosphooxymethyl)pyrimidine. Aminoimidazole ribotide + S-Adenosyl-L-methionine <=> 4-Amino-2-methyl-5-(phosphooxymethyl)pyrimidine + 5'-Deoxyadenosine + L-Methionine + Formate + CO (R03472, EC 4.1.99.17). Catalysed by phosphomethylpyrimidine synthase: thiC (OUQ99_05545).
(7) 4-Amino-2-methyl-5-(phosphooxymethyl)pyrimidine => 4-Amino-5-hydroxymethyl-2-methylpyrimidine diphosphate. ATP + 4-Amino-2-methyl-5-(phosphooxymethyl)pyrimidine <=> ADP + 4-Amino-5-hydroxymethyl-2-methylpyrimidine diphosphate (R04509, EC 2.7.4.7). Catalysed by hydroxymethylpyrimidine/phosphomethylpyrimidine kinase: thiD (OUQ99_24165).
(8) 4-Amino-5-hydroxymethyl-2-methylpyrimidine diphosphate + 2-(2-Carboxy-4-methylthiazol-5-yl)ethyl phosphate => Thiamin monophosphate. 4-Amino-5-hydroxymethyl-2-methylpyrimidine diphosphate + 2-(2-Carboxy-4-methylthiazol-5-yl)ethyl phosphate <=> Thiamin monophosphate + Diphosphate + CO2 (R10712, EC 2.5.1.3). Catalysed by thiamine-phosphate pyrophosphorylase: thiE (OUQ99_08630).
(9) Thiamin monophosphate => Thiamin diphosphate. ATP + Thiamin monophosphate <=> ADP + Thiamin diphosphate (R00617, EC 2.7.4.16). Catalysed by thiamine-monophosphate kinase: OUQ99_26325.

Thiamine salvage pathway, HMP/HET => TMP (module M00899, partly present)
(1) 5-(2-Hydroxyethyl)-4-methylthiazole => 4-Methyl-5-(2-phosphooxyethyl)thiazole. Reaction R04448. No gene is listed for this step.
(2) New starting compound: 4-Amino-5-hydroxymethyl-2-methylpyrimidine => 4-Amino-2-methyl-5-(phosphooxymethyl)pyrimidine. ATP + 4-Amino-5-hydroxymethyl-2-methylpyrimidine <=> ADP + 4-Amino-2-methyl-5-(phosphooxymethyl)pyrimidine (R03471, EC 2.7.1.49). Catalysed by hydroxymethylpyrimidine/phosphomethylpyrimidine kinase: thiD.
(3) 4-Amino-2-methyl-5-(phosphooxymethyl)pyrimidine => 4-Amino-5-hydroxymethyl-2-methylpyrimidine diphosphate. Reaction R04509 (thiD), as in step 7 of module M00895.
(4) 4-Amino-5-hydroxymethyl-2-methylpyrimidine diphosphate + 4-Methyl-5-(2-phosphooxyethyl)thiazole => Thiamin monophosphate. 4-Amino-5-hydroxymethyl-2-methylpyrimidine diphosphate + 4-Methyl-5-(2-phosphooxyethyl)thiazole <=> Diphosphate + Thiamin monophosphate (R03223, EC 2.5.1.3). Catalysed by thiamine-phosphate pyrophosphorylase: thiE.

Further reactions
Thiamin monophosphate => Thiamine. Thiamin monophosphate + H2O <=> Thiamine + Orthophosphate (R02135, EC 3.1.3.100). Catalysed by ribosome biogenesis GTPase / thiamine phosphate phosphatase: rsgA (OUQ99_03845), rsgA (OUQ99_05155), rsgA (OUQ99_17760).
Thiamin diphosphate => Thiamin monophosphate. Thiamin diphosphate + H2O <=> Thiamin monophosphate + Orthophosphate (R00615, EC 3.6.1.-). Catalysed by ribosome biogenesis GTPase / thiamine phosphate phosphatase: rsgA.
Thiamin diphosphate => Thiamin triphosphate. Thiamin diphosphate + ADP <=> Thiamin triphosphate + AMP (R11319, EC 2.7.4.3). Catalysed by adenylate kinase: OUQ99_27510.
Thiamine => 4-Amino-5-hydroxymethyl-2-methylpyrimidine + 5-(2-Hydroxyethyl)-4-methylthiazole. Thiamine + H2O <=> 4-Amino-5-hydroxymethyl-2-methylpyrimidine + 5-(2-Hydroxyethyl)-4-methylthiazole + H+ (R02133, EC 3.5.99.2). Catalysed by thiaminase (transcriptional activator TenA): OUQ99_00400.
4-Amino-5-aminomethyl-2-methylpyrimidine => 4-Amino-5-hydroxymethyl-2-methylpyrimidine. 4-Amino-5-aminomethyl-2-methylpyrimidine + H2O <=> 4-Amino-5-hydroxymethyl-2-methylpyrimidine + Ammonia (R09993, EC 3.5.99.2). Catalysed by thiaminase (transcriptional activator TenA): OUQ99_00400.
D-Glyceraldehyde 3-phosphate + Pyruvate => 1-Deoxy-D-xylulose 5-phosphate. Pyruvate + D-Glyceraldehyde 3-phosphate <=> 1-Deoxy-D-xylulose 5-phosphate + CO2 (R05636, EC 2.2.1.7). Catalysed by 1-deoxy-D-xylulose-5-phosphate synthase: dxs (OUQ99_10090).
[Enzyme]-cysteine + L-Cysteine => [Enzyme]-S-sulfanylcysteine. [Enzyme]-cysteine + L-Cysteine <=> [Enzyme]-S-sulfanylcysteine + L-Alanine (R07460, EC 2.8.1.7). Catalysed by cysteine desulfurase: OUQ99_05165.
